Organism: Sphingobium chlorophenolicum L-1. Proteins placed by automatic annotation (unreviewed entries).

Member: UDP-N-acetylglucosamine diphosphorylase (EC 2.7.7.23); glucosamine-1-phosphate N-acetyltransferase (EC 2.3.1.157). Genes: glmU (Sphch_1346, F6EX40)
  N-acetyl-alpha-D-glucosamine 1-phosphate + UTP + H(+) = UDP-N-acetyl-alpha-D-glucosamine + diphosphate [RHEA:13509]
  alpha-D-glucosamine 1-phosphate + acetyl-CoA = N-acetyl-alpha-D-glucosamine 1-phosphate + CoA + H(+) [RHEA:13725]

Pathway: LPS lipid A biosynthesis (bacterial outer membrane biogenesis) in Sphingobium chlorophenolicum L-1.
